One carbon pool by folate - Bombyx mandarina (wild silkworm)
KEGG pathway bman00670
Organism: Bombyx mandarina (wild silkworm) (Eukaryotes > Animals > Insects > Lepidoptera)
Projected from a reference pathway through KEGG orthologs, so not all of it need apply to this organism.
Class: Metabolism > Metabolism of cofactors and vitamins

[C1-unit interconversion, eukaryotes (module M00141, complete in this genome)]
1. Tetrahydrofolate <=> 5,10-Methylenetetrahydrofolate. 5,10-Methylenetetrahydrofolate + Glycine + H2O <=> Tetrahydrofolate + L-Serine (R00945, EC 2.1.2.1). Catalysed by glycine hydroxymethyltransferase: Shmt (114240679).
2. 5,10-Methylenetetrahydrofolate <=> 5,10-Methenyltetrahydrofolate. 5,10-Methylenetetrahydrofolate + NADP+ <=> 5,10-Methenyltetrahydrofolate + NADPH (R01220, EC 1.5.1.5). Catalysed by methylenetetrahydrofolate dehydrogenase (NADP+) / methenyltetrahydrofolate cyclohydrolase / formyltetrahydrofolate synthetase: pug (114247836). Alternatively: 5,10-Methylenetetrahydrofolate + NAD+ <=> 5,10-Methenyltetrahydrofolate + NADH (R01218, EC 1.5.1.15). Catalysed by methylenetetrahydrofolate dehydrogenase(NAD+) / 5,10-methenyltetrahydrofolate cyclohydrolase: Nmdmc (114243353).
3. 5,10-Methenyltetrahydrofolate <=> 10-Formyltetrahydrofolate. 5,10-Methenyltetrahydrofolate + H2O <=> 10-Formyltetrahydrofolate + H+ (R01655, EC 3.5.4.9). Catalysed by methylenetetrahydrofolate dehydrogenase (NADP+) / methenyltetrahydrofolate cyclohydrolase / formyltetrahydrofolate synthetase: pug; methylenetetrahydrofolate dehydrogenase(NAD+) / 5,10-methenyltetrahydrofolate cyclohydrolase: Nmdmc.
4. 10-Formyltetrahydrofolate <=> Tetrahydrofolate. Tetrahydrofolate + Formate + ATP <=> ADP + Orthophosphate + 10-Formyltetrahydrofolate (R00943, EC 6.3.4.3). Catalysed by methylenetetrahydrofolate dehydrogenase (NADP+) / methenyltetrahydrofolate cyclohydrolase / formyltetrahydrofolate synthetase: pug.

[Methionine degradation (module M00035, complete in this genome)]
1. L-Methionine => S-Adenosyl-L-methionine. Orthophosphate + Diphosphate + S-Adenosyl-L-methionine <=> ATP + L-Methionine + H2O (R00177, EC 2.5.1.6). Catalysed by S-adenosylmethionine synthetase: Sam-S (114243615).
2. S-Adenosyl-L-methionine => S-Adenosyl-L-homocysteine. S-Adenosyl-L-methionine + DNA cytosine <=> S-Adenosyl-L-homocysteine + 5-Methylcytosine in DNA (R04858, EC 2.1.1.37). Catalysed by DNA (cytosine-5)-methyltransferase 1: Dnmt1 (114241423).
3. S-Adenosyl-L-homocysteine => L-Homocysteine. S-Adenosyl-L-homocysteine + H2O <=> Adenosine + L-Homocysteine (R00192, EC 3.13.2.1). Catalysed by adenosylhomocysteinase: 114245678, Ahcy (114248365).
4. L-Serine + L-Homocysteine => L-Cystathionine. L-Serine + L-Homocysteine <=> L-Cystathionine + H2O (R01290, EC 4.2.1.22). Catalysed by cystathionine beta-synthase: LOC114245842 (114245842).

[Betaine biosynthesis, choline => betaine (module M00555, complete in this genome)]
1. Choline => Betaine aldehyde. Choline + Acceptor <=> Betaine aldehyde + Reduced acceptor (R01025, EC 1.1.99.1). Catalysed by choline dehydrogenase: 114241400, 114252877, 114252878, 114252882.
2. Betaine aldehyde => Betaine. Betaine aldehyde + NAD+ + H2O <=> Betaine + NADH + 2 H+ (R02565, EC 1.2.1.8). Catalysed by aldehyde dehydrogenase family 7 member A1: Aldh7A1 (114249252). Alternatively: Betaine aldehyde + NADP+ + H2O <=> Betaine + NADPH + 2 H+ (R02566, EC 1.2.1.8). Catalysed by aldehyde dehydrogenase family 7 member A1: Aldh7A1.

[Further reactions]
* Sarcosine => Glycine. Sarcosine + Tetrahydrofolate + Electron-transferring flavoprotein <=> Glycine + 5,10-Methylenetetrahydrofolate + Reduced electron-transferring flavoprotein (R00611, EC 1.5.8.3). Catalysed by sarcosine dehydrogenase: Sardh (114247185).
* L-Cystathionine => L-Cysteine. L-Cystathionine + H2O <=> L-Cysteine + Ammonia + 2-Oxobutanoate (R01001, EC 4.4.1.1). Catalysed by cystathionine gamma-lyase: Cth (114252053).
* Tetrahydrofolate <=> 5,10-Methylenetetrahydrofolate. [Protein]-S8-aminomethyldihydrolipoyllysine + Tetrahydrofolate <=> Dihydrolipoylprotein + 5,10-Methylenetetrahydrofolate + Ammonia (R04125, EC 2.1.2.10). Catalysed by glycine cleavage system T protein (aminomethyltransferase): LOC114243714 (114243714).
* 5,10-Methylenetetrahydrofolate => 5-Methyltetrahydrofolate. 5-Methyltetrahydrofolate + NADP+ <=> 5,10-Methylenetetrahydrofolate + NADPH + H+ (R01224, EC 1.5.1.53). Catalysed by methylenetetrahydrofolate reductase (NADPH): 114249102.
* 5,10-Methylenetetrahydrofolate <=> Dihydrofolate. dUMP + 5,10-Methylenetetrahydrofolate <=> Dihydrofolate + dTMP (R02101, EC 2.1.1.45). Catalysed by thymidylate synthase: Tyms (114249157).
* Dihydrofolate <=> Tetrahydrofolate. Tetrahydrofolate + NAD+ <=> Dihydrofolate + NADH + H+ (R00936, EC 1.5.1.3). Catalysed by dihydrofolate reductase: Dhfr (114241932).
* Dihydrofolate <=> Tetrahydrofolate. Tetrahydrofolate + NADP+ <=> Dihydrofolate + NADPH + H+ (R00939, EC 1.5.1.3). Catalysed by dihydrofolate reductase: Dhfr.
* 5,10-Methenyltetrahydrofolate => Folinic acid. Folinic acid <=> 5,10-Methenyltetrahydrofolate + H2O (R02300, EC 2.1.2.10). Catalysed by glycine cleavage system T protein (aminomethyltransferase): LOC114243714.
* Folinic acid => 5,10-Methenyltetrahydrofolate. ATP + Folinic acid + H+ <=> ADP + Orthophosphate + 5,10-Methenyltetrahydrofolate (R02301, EC 6.3.3.2). Catalysed by 5-formyltetrahydrofolate cyclo-ligase: Mthfs (114239279).
* 5,10-Methenyltetrahydrofolate => Tetrahydrofolate. 5'-Phosphoribosylglycinamide + 5,10-Methenyltetrahydrofolate + H2O <=> 5'-Phosphoribosyl-N-formylglycinamide + Tetrahydrofolate (R04326, EC 2.1.2.2). Catalysed by phosphoribosylamine--glycine ligase / phosphoribosylglycinamide formyltransferase / phosphoribosylformylglycinamidine cyclo-ligase: Gart (114244943).
* 10-Formyltetrahydrofolate <=> Tetrahydrofolate. 10-Formyltetrahydrofolate + 5'-Phosphoribosylglycinamide <=> Tetrahydrofolate + 5'-Phosphoribosyl-N-formylglycinamide (R04325, EC 2.1.2.2). Catalysed by phosphoribosylamine--glycine ligase / phosphoribosylglycinamide formyltransferase / phosphoribosylformylglycinamidine cyclo-ligase: Gart.
* 10-Formyltetrahydrofolate <=> Tetrahydrofolate. 10-Formyltetrahydrofolate + 1-(5'-Phosphoribosyl)-5-amino-4-imidazolecarboxamide <=> Tetrahydrofolate + 1-(5'-Phosphoribosyl)-5-formamido-4-imidazolecarboxamide (R04560, EC 2.1.2.3). Catalysed by phosphoribosylaminoimidazolecarboxamide formyltransferase / IMP cyclohydrolase: 114239770.
* Glycine + S-Adenosyl-L-methionine => Sarcosine + S-Adenosyl-L-homocysteine. S-Adenosyl-L-methionine + Glycine <=> S-Adenosyl-L-homocysteine + Sarcosine (R00367, EC 2.1.1.20). Catalysed by glycine N-methyltransferase: 114249996, 114249997.
* L-Homocysteine => L-Methionine. S-Methyl-L-methionine + L-Homocysteine <=> 2 L-Methionine (R11063, EC 2.1.1.10). Catalysed by homocysteine S-methyltransferase: LOC114252854 (114252854).
* Folate => Tetrahydrofolate. Tetrahydrofolate + 2 NAD+ <=> Folate + 2 NADH + 2 H+ (R00937, EC 1.5.1.3). Catalysed by dihydrofolate reductase: Dhfr.
* Folate => Tetrahydrofolate. Tetrahydrofolate + 2 NADP+ <=> Folate + 2 NADPH + 2 H+ (R00940, EC 1.5.1.3). Catalysed by dihydrofolate reductase: Dhfr.
* Folate <=> Dihydrofolate. Dihydrofolate + NAD+ <=> Folate + NADH + H+ (R02235, EC 1.5.1.3). Catalysed by dihydrofolate reductase: Dhfr.
* Folate <=> Dihydrofolate. Dihydrofolate + NADP+ <=> Folate + NADPH + H+ (R02236, EC 1.5.1.3). Catalysed by dihydrofolate reductase: Dhfr.

[Other genes on the map]
* 114251343: glycine dehydrogenase (decarboxylating), mitochondrial [K00281; EC 1.4.4.2]
* DLDH (114249268): dihydrolipoyl dehydrogenase [K00382; EC 1.8.1.4]

[Modules complete in this genome]
* Methionine degradation (M00035)
* C1-unit interconversion, eukaryotes (M00141)
* Cysteine biosynthesis, homocysteine + serine => cysteine (M00338)
* Betaine biosynthesis, choline => betaine (M00555)
* Glycine cleavage system (M00621)
